One subsystem of EMBL GEMs Hyphomonas atlantica 22II1 22F38, a genome-scale metabolic model of Hyphomonas atlantica 22II1 22F38: 20 reactions and 15 genes.
The model file names no subsystems; reactions are grouped by the subsystem or pathway that their identifiers have in BiGG, VMH, KEGG or MetaCyc, so a group may be only a fragment of its pathway.

reaction | equation | compartment | EC | gene rule | PMID
3-hydroxyisobutyryl-CoA hydrolase | H2O + (S)-3-Hydroxyisobutyryl-CoA -> CoA + H+ + 3-Hydroxy-2-methylpropanoate | cytosol | 3.1.2.4 | WP_035549436.1 | -
3-hydroxyisobutyrate dehydrogenase | NAD+ + 3-Hydroxy-2-methylpropanoate -> H+ + NADH + (S)-Methylmalonate semialdehyde | cytosol | 1.1.1.35 | WP_035554760.1 | -
Acetolactate synthase | H+ + 2 Pyruvate -> (S)-2-Acetolactate + CO2 | cytosol | 2.2.1.6 | WP_035547097.1 and ilvN [WP_051602370_1] | -
Ketol-acid reductoisomerase (2,3-dihydroxy-3-methylbutanoate) | (R)-2,3-Dihydroxy-3-methylbutanoate + NADP+ <-> (S)-2-Acetolactate + H+ + NADPH | cytosol | 1.1.1.86 | ilvC [WP_035547106_1] | -
Acyl CoA dehydrogenase  isobutyryl CoA | O2 + 2 Isobutyryl-CoA -> 2 H2O + 2 2-Methylprop-2-enoyl-CoA | cytosol | 1.3.99.2 | WP_035553227.1 | -
Dihydroxy-acid dehydratase (2,3-dihydroxy-3-methylbutanoate) | (R)-2,3-Dihydroxy-3-methylbutanoate -> 3-Methyl-2-oxobutanoate + H2O | cytosol | 4.2.1.9 | WP_035552399.1 | -
2-isopropylmalate synthase | 3-Methyl-2-oxobutanoate + Acetyl-CoA + H2O -> 3-Carboxy-3-hydroxy-4-methylpentanoate + CoA + H+ | cytosol | 2.3.3.13 | ACXAH5_RS05260 [WP_035547164_1] | -
2-isopropylmalate hydratase | 2-Isopropylmaleate + H2O <-> 3-Carboxy-3-hydroxy-4-methylpentanoate | cytosol | 4.2.1.33 | WP_035548961.1 or (WP_035548952.1 and WP_035548961.1) | -
Valine dehydrogenase | H2O + NAD+ + L-Valine <-> 3-Methyl-2-oxobutanoate + H+ + NADH + Ammonium | cytosol | 1.4.1.23, 1.4.1.9 | WP_035551001.1 | -
Valine transaminase | 2-Oxoglutarate + L-Valine <-> 3-Methyl-2-oxobutanoate + L-Glutamate | cytosol | 2.6.1.6 | ACXAH5_RS09690 [WP_035554365_1] | -
Isoleucine transaminase | 2-Oxoglutarate + L-Isoleucine <-> (S)-3-Methyl-2-oxopentanoate + L-Glutamate | cytosol | 2.6.1.42 | ACXAH5_RS09690 [WP_035554365_1] | -
Leucine transaminase (irreversible) | 4-Methyl-2-oxopentanoate + L-Glutamate -> 2-Oxoglutarate + L-Leucine | cytosol | 2.6.1.67 | ACXAH5_RS09690 [WP_035554365_1] | -
L leucine dehydrogenase | H2O + L-Leucine + NAD+ <-> 4-Methyl-2-oxopentanoate + H+ + NADH + Ammonium | cytosol | 1.4.1.9 | WP_035551001.1 | -
3-isopropylmalate dehydrogenase | 3-Carboxy-2-hydroxy-4-methylpentanoate + NAD+ -> 3-Carboxy-4-methyl-2-oxopentanoate + H+ + NADH | cytosol | 1.1.1.85 | WP_035548950.1 | -
2-Oxo-4-methyl-3-carboxypentanoate decarboxylation | 3-Carboxy-4-methyl-2-oxopentanoate + H+ -> 4-Methyl-2-oxopentanoate + CO2 | cytosol | 1.1.1.85 | none (spontaneous) | -
3-isopropylmalate dehydratase | 3-Carboxy-2-hydroxy-4-methylpentanoate <-> 2-Isopropylmaleate + H2O | cytosol | 4.2.1.33 | WP_035548961.1 or (WP_035548952.1 and WP_035548961.1) | -
L-threonine deaminase | L-Threonine -> 2-Oxobutanoate + Ammonium | cytosol | 4.3.1.19 | WP_035548390.1 or WP_035552347.1 | -
2-aceto-2-hydroxybutanoate synthase | 2-Oxobutanoate + H+ + Pyruvate -> (S)-2-Aceto-2-hydroxybutanoate + CO2 | cytosol | 2.2.1.6 | WP_035547097.1 and ilvN [WP_051602370_1] | -
Ketol-acid reductoisomerase (2-Acetolactate) | (S)-2-Aceto-2-hydroxybutanoate + H+ + NADPH <-> (R)-2,3-Dihydroxy-3-methylpentanoate + NADP+ | cytosol | 1.1.1.86 | ilvC [WP_035547106_1] | -
Dihydroxy-acid dehydratase (2,3-dihydroxy-3-methylpentanoate) | (R)-2,3-Dihydroxy-3-methylpentanoate -> (S)-3-Methyl-2-oxopentanoate + H2O | cytosol | 4.2.1.9 | WP_035552399.1 | -

Genes: WP_035549436.1, WP_035547097.1, ilvN, WP_035553227.1, WP_035552399.1, WP_035554760.1, ACXAH5_RS09690, WP_035548950.1, WP_035548961.1, WP_035548952.1, ACXAH5_RS05260, ilvC, WP_035551001.1, WP_035548390.1, WP_035552347.1

Subsystem: Valine, leucine, and isoleucine metabolism